Cellular processes

Organism: Oryza meyeriana var. granulata
Source: Plant Reactome R-OGR-2894886; GO: cellular process (GO:0009987)

Inferred computationally, by protein orthology, from the curated rice pathway; names of forms and residue numbers follow that pathway's proteins.

Contains the pathways:
- Cell cycle

Participating genes (sub-pathways included) (144): GrLcomp100092_c0_seq1, GrLcomp100092_c0_seq3, GrLcomp100092_c0_seq4, GrLcomp100786_c0_seq1, GrLcomp102533_c0_seq41, GrLcomp102533_c0_seq42, GrLcomp103167_c0_seq1, GrLcomp103388_c0_seq1, GrLcomp103388_c0_seq3, GrLcomp103889_c0_seq2, GrLcomp103979_c0_seq1, GrLcomp103979_c0_seq2, GrLcomp103979_c0_seq4, GrLcomp103979_c0_seq5, GrLcomp104307_c0_seq1, GrLcomp104307_c0_seq10, GrLcomp104307_c0_seq11, GrLcomp104307_c0_seq2, GrLcomp104307_c0_seq3, GrLcomp104307_c0_seq4, GrLcomp104307_c0_seq5, GrLcomp104307_c0_seq6, GrLcomp104307_c0_seq7, GrLcomp104307_c0_seq9, GrLcomp104314_c0_seq1, GrLcomp104314_c0_seq2, GrLcomp104827_c0_seq1, GrLcomp104827_c0_seq2, GrLcomp105755_c0_seq1, GrLcomp105755_c0_seq3, GrLcomp105755_c0_seq4, GrLcomp105755_c0_seq5, GrLcomp105755_c0_seq9, GrLcomp105967_c0_seq1, GrLcomp105967_c0_seq10, GrLcomp105967_c0_seq2, GrLcomp105967_c0_seq3, GrLcomp105967_c0_seq4, GrLcomp105967_c0_seq5, GrLcomp105967_c0_seq6, GrLcomp105967_c0_seq7, GrLcomp105967_c0_seq9, GrLcomp106506_c0_seq1, GrLcomp106506_c0_seq2, GrLcomp106506_c0_seq3, GrLcomp106506_c0_seq4, GrLcomp107306_c0_seq1, GrLcomp107306_c0_seq2, GrLcomp107413_c0_seq19, GrLcomp107413_c0_seq21, GrLcomp107413_c0_seq23, GrLcomp107413_c0_seq25, GrLcomp107413_c0_seq26, GrLcomp107413_c0_seq27, GrLcomp107413_c0_seq28, GrLcomp107413_c0_seq3, GrLcomp107413_c0_seq30, GrLcomp107413_c0_seq31, GrLcomp107413_c0_seq32, GrLcomp107413_c0_seq33, GrLcomp107413_c0_seq34, GrLcomp107413_c0_seq35, GrLcomp107413_c0_seq36, GrLcomp107413_c0_seq37, GrLcomp107413_c0_seq38, GrLcomp107413_c0_seq4, GrLcomp107413_c0_seq6, GrLcomp107571_c0_seq1, GrLcomp107571_c0_seq2, GrLcomp107945_c0_seq1, GrLcomp107945_c0_seq2, GrLcomp107945_c0_seq3, GrLcomp107945_c0_seq4, GrLcomp107945_c0_seq5, GrLcomp107945_c0_seq6, GrLcomp108061_c0_seq10, GrLcomp108061_c0_seq11, GrLcomp108061_c0_seq2, GrLcomp108061_c0_seq3, GrLcomp108061_c0_seq4, GrLcomp108061_c0_seq5, GrLcomp108061_c0_seq6, GrLcomp108061_c0_seq7, GrLcomp108061_c0_seq8, GrLcomp108061_c0_seq9, GrLcomp108260_c0_seq1, GrLcomp108260_c0_seq2, GrLcomp108945_c0_seq1, GrLcomp108945_c0_seq21, GrLcomp108945_c0_seq23, GrLcomp108945_c0_seq3, GrLcomp108945_c0_seq5, GrLcomp109441_c0_seq7, GrLcomp110104_c0_seq14, GrLcomp110104_c0_seq17, GrLcomp1894805_c0_seq1, GrLcomp2412095_c0_seq1, GrLcomp29646_c0_seq1, GrLcomp3390546_c0_seq1, GrLcomp35189_c0_seq1, GrLcomp5132147_c0_seq1, GrLcomp59201_c0_seq1, GrLcomp59201_c0_seq2, GrLcomp60615_c0_seq1, GrLcomp60837_c1_seq1, GrLcomp60860_c0_seq1, GrLcomp60876_c0_seq1, GrLcomp61716_c0_seq1, GrLcomp63045_c0_seq1, GrLcomp63191_c0_seq1, GrLcomp64955_c0_seq1, GrLcomp64955_c0_seq2, GrLcomp70505_c0_seq1, GrLcomp73621_c0_seq1, GrLcomp73816_c0_seq1, GrLcomp73816_c0_seq2, GrLcomp73816_c0_seq3, GrLcomp73816_c0_seq4, GrLcomp74689_c0_seq1, GrLcomp77662_c0_seq1, GrLcomp79391_c0_seq1, GrLcomp80593_c0_seq1, GrLcomp82902_c0_seq1, GrLcomp87306_c0_seq1, GrLcomp90919_c0_seq1, GrLcomp90919_c0_seq2, GrLcomp91366_c0_seq1, GrLcomp92460_c0_seq1, GrLcomp92460_c0_seq3, GrLcomp92460_c0_seq4, GrLcomp92460_c0_seq5, GrLcomp93227_c0_seq1, GrLcomp93227_c0_seq2, GrLcomp93227_c0_seq3, GrLcomp93227_c0_seq4, GrLcomp94660_c0_seq1, GrLcomp94668_c0_seq1, GrLcomp96344_c0_seq1, GrLcomp97234_c0_seq1, GrLcomp97234_c0_seq2, GrLcomp97243_c0_seq1, GrLcomp98618_c0_seq1, GrLcomp99812_c0_seq1, GrLcomp99812_c0_seq2